Organism: Drosophila melanogaster

Inferred computationally, by protein orthology, from the curated human pathway; names of forms and residue numbers follow that pathway's proteins.

Steps in order:

Reaction 1: POFUT2 transfers fucose to TSR domain-containing proteins
Inputs: POFUT2 substrates + GDP-Fuc
Outputs: H+ + GDP + O-fuc-proteins
Takes place in: endoplasmic reticulum lumen
Enzyme or catalyst: POFUT2 (O-fut2) [endoplasmic reticulum membrane], peptide-O-fucosyltransferase activity (EC 2.4.1.221)
Where:
  POFUT2 substrates = any of Homologues of ADAMTS7, loh, SPON1 (CG17739), ADAMTS5 (AdamTS-A), Homologues of THBS1, Homologues of ADAMTS13, CFP (CG12594), Homologues of ADAMTS10, ADAMTS12 (AdamTS-B), ADAMTS15 (AdamTS-A), Homologues of ADAMTS17, Homologues of ADAMTS19, ADAMTS20 (AdamTS-A), Homologues of ADAMTS6, Homologues of ADAMTSL2, Homologues of ADAMTSL5, vex, Sema5c(1-1151), mspo, Hml(18-5150), gogo, Homologues of ADAMTS16, Homologues of ADAMTS18, ADAMTS4 (AdamTS-A), ADAMTS8 (AdamTS-A), ADAMTS9 (AdamTS-A), Homologues of THBS2, ADAMTS1 (AdamTS-A)
  Homologues of ADAMTS7 = any of ADAMTS7 (stl), ADAMTS7 (AdamTS-B)
  Homologues of THBS1 = any of tmn (CG9297)(19-1170), Tsp(19-1170)
  Homologues of ADAMTS13 = any of ADAMTS13 (stl), ADAMTS13 (AdamTS-B)
  Homologues of ADAMTS10 = any of ADAMTS10 (stl), ADAMTS10 (AdamTS-B)
  Homologues of ADAMTS17 = any of ADAMTS17 (stl), ADAMTS17 (AdamTS-B)
  Homologues of ADAMTS19 = any of ADAMTS19 (stl), ADAMTS19 (AdamTS-B)
  Homologues of ADAMTS6 = any of ADAMTS6 (stl), ADAMTS6 (AdamTS-B)
  Homologues of ADAMTSL2 = any of ADAMTSL2 (stl), ADAMTSL2 (AdamTS-B)
  Homologues of ADAMTSL5 = any of ADAMTSL5 (stl), ADAMTSL5 (AdamTS-B)
  Homologues of ADAMTS16 = any of ADAMTS16 (stl), ADAMTS16 (AdamTS-B)
  Homologues of ADAMTS18 = any of ADAMTS18 (stl), ADAMTS18 (AdamTS-B)
  Homologues of THBS2 = any of tmn (CG9297)(19-1172), Tsp(19-1172)
  GDP-Fuc = GDP-beta-L-fucose(2-)
  O-fuc-proteins = any of Homologues of O-fuc-ADAMTS13, loh {O-fucosyl-L-serine}, O-fuc-ADAMTS5 (AdamTS-A), Homologues of O-fuc-ADAMTS7, Homologues of O-fuc-THBS1, Dmel\CG17739, Dmel\CG12594, Homologues of O-fuc-ADAMTS10, O-fuc-ADAMTS12 (AdamTS-B), O-fuc-ADAMTS15 (AdamTS-A), Homologues of O-fuc-ADAMTS17, Homologues of O-fuc-ADAMTS19, O-fuc-ADAMTS20 (AdamTS-A), Homologues of O-fuc-ADAMTS6, Homologues of O-fuc-ADAMTSL2, Homologues of O-fuc-ADAMTSL5, vex {O-fucosyl-L-serine}, Sema5c(1-1151) {O-fucosyl-L-serine}, mspo {O-fucosyl-L-serine}, Hml(18-5150) {O-fucosyl-L-serine}, gogo {O-fucosyl-L-serine}, O-fuc-ADAMTS1 (AdamTS-A), Homologues of O-fuc-ADAMTS16, Homologues of O-fuc-ADAMTS18, O-fuc-ADAMTS4 (AdamTS-A), O-fuc-ADAMTS8 (AdamTS-A), O-fuc-ADAMTS9 (AdamTS-A), Homologues of O-fuc-THBS2
  Homologues of O-fuc-ADAMTS13 = any of O-fuc-ADAMTS13 (stl), O-fuc-ADAMTS13 (AdamTS-B)
  O-fuc-ADAMTS13 (stl): with O-fucosyl-L-serine
  O-fuc-ADAMTS13 (AdamTS-B): with O-fucosyl-L-serine
  O-fuc-ADAMTS5 (AdamTS-A): with O-fucosyl-L-serine
  Homologues of O-fuc-ADAMTS7 = any of O-fuc-ADAMTS7 (stl), O-fuc-ADAMTS7 (AdamTS-B)
  O-fuc-ADAMTS7 (stl): with O-fucosyl-L-serine
  O-fuc-ADAMTS7 (AdamTS-B): with O-fucosyl-L-serine
  Homologues of O-fuc-THBS1 = any of tmn (CG9297)(19-1170) {O-fucosyl-L-serine}, Tsp(19-1170) {O-fucosyl-L-serine}
  Dmel\CG17739: with O-fucosyl-L-serine
  Dmel\CG12594: with O-fucosyl-L-serine
  Homologues of O-fuc-ADAMTS10 = any of O-fuc-ADAMTS10 (stl), O-fuc-ADAMTS10 (AdamTS-B)
  O-fuc-ADAMTS10 (stl): with O-fucosyl-L-serine
  O-fuc-ADAMTS10 (AdamTS-B): with O-fucosyl-L-serine
  O-fuc-ADAMTS12 (AdamTS-B): with O-fucosyl-L-serine
  O-fuc-ADAMTS15 (AdamTS-A): with O-fucosyl-L-serine
  Homologues of O-fuc-ADAMTS17 = any of O-fuc-ADAMTS17 (stl), O-fuc-ADAMTS17 (AdamTS-B)
  O-fuc-ADAMTS17 (stl): with O-fucosyl-L-serine
  O-fuc-ADAMTS17 (AdamTS-B): with O-fucosyl-L-serine
  Homologues of O-fuc-ADAMTS19 = any of O-fuc-ADAMTS19 (stl), O-fuc-ADAMTS19 (AdamTS-B)
  O-fuc-ADAMTS19 (stl): with O-fucosyl-L-serine
  O-fuc-ADAMTS19 (AdamTS-B): with O-fucosyl-L-serine
  O-fuc-ADAMTS20 (AdamTS-A): with O-fucosyl-L-serine
  Homologues of O-fuc-ADAMTS6 = any of O-fuc-ADAMTS6 (stl), O-fuc-ADAMTS6 (AdamTS-B)
  O-fuc-ADAMTS6 (stl): with O-fucosyl-L-serine
  O-fuc-ADAMTS6 (AdamTS-B): with O-fucosyl-L-serine
  Homologues of O-fuc-ADAMTSL2 = any of O-fuc-ADAMTSL2 (stl), O-fuc-ADAMTSL2 (AdamTS-B)
  O-fuc-ADAMTSL2 (stl): with O-fucosyl-L-serine
  O-fuc-ADAMTSL2 (AdamTS-B): with O-fucosyl-L-serine
  Homologues of O-fuc-ADAMTSL5 = any of O-fuc-ADAMTSL5 (stl), O-fuc-ADAMTSL5 (AdamTS-B)
  O-fuc-ADAMTSL5 (stl): with O-fucosyl-L-serine
  O-fuc-ADAMTSL5 (AdamTS-B): with O-fucosyl-L-serine
  O-fuc-ADAMTS1 (AdamTS-A): with O-fucosyl-L-serine
  Homologues of O-fuc-ADAMTS16 = any of O-fuc-ADAMTS16 (stl), O-fuc-ADAMTS16 (AdamTS-B)
  O-fuc-ADAMTS16 (stl): with O-fucosyl-L-serine
  O-fuc-ADAMTS16 (AdamTS-B): with O-fucosyl-L-serine
  Homologues of O-fuc-ADAMTS18 = any of O-fuc-ADAMTS18 (stl), O-fuc-ADAMTS18 (AdamTS-B)
  O-fuc-ADAMTS18 (stl): with O-fucosyl-L-serine
  O-fuc-ADAMTS18 (AdamTS-B): with O-fucosyl-L-serine
  O-fuc-ADAMTS4 (AdamTS-A): with O-fucosyl-L-serine
  O-fuc-ADAMTS8 (AdamTS-A): with O-fucosyl-L-serine
  O-fuc-ADAMTS9 (AdamTS-A): with O-fucosyl-L-serine
  Homologues of O-fuc-THBS2 = any of tmn (CG9297)(19-1172) {O-fucosyl-L-serine}, Tsp(19-1172) {O-fucosyl-L-serine}
PMID: 16464858, 22588082, 11067851
Followed by: step 2

Reaction 2: B3GALTL transfers glucose to O-fucosyl-proteins
Inputs: UDP-Glc + O-fuc-proteins
Outputs: glc-fuc-proteins + UDP
Takes place in: endoplasmic reticulum lumen
Enzyme or catalyst: B3GLTC (CG9109) [endoplasmic reticulum membrane], glycosyltransferase activity (EC 2.4)
Where:
  UDP-Glc = UDP-alpha-D-glucose(2-)
  glc-fuc-proteins = any of Homologues of glc-fuc-ADAMTS13, Homologues of glc-fuc-ADAMTS7, loh {O-fucosyl-L-serine}, glc-fuc-ADAMTS5 (AdamTS-A), Homologues of glc-fuc-THBS1, Dmel\CG17739, Dmel\CG12594, Homologues of glc-fuc-ADAMTS10, glc-fuc-ADAMTS12 (AdamTS-B), glc-fuc-ADAMTS15 (AdamTS-A), Homologues of glc-fuc-ADAMTS17, Homologues of glc-fuc-ADAMTS19, glc-fuc-ADAMTS20 (AdamTS-A), Homologues of glc-fuc-ADAMTS6, Homologues of glc-fuc-ADAMTSL2, Homologues of glc-fuc-ADAMTSL5, vex {O-fucosyl-L-serine}, Sema5c(27-1093) {O-fucosyl-L-serine}, mspo {O-fucosyl-L-serine}, Hml(18-5150) {O-fucosyl-L-serine}, gogo {O-fucosyl-L-serine}, glc-fuc-ADAMTS1 (AdamTS-A), Homologues of glc-fuc-ADAMTS16, Homologues of glc-fuc-ADAMTS18, glc-fuc-ADAMTS4 (AdamTS-A), glc-fuc-ADAMTS8 (AdamTS-A), glc-fuc-ADAMTS9 (AdamTS-A), Homologues of glc-fuc-THBS2
  Homologues of glc-fuc-ADAMTS13 = any of glc-fuc-ADAMTS13 (stl), glc-fuc-ADAMTS13 (AdamTS-B)
  glc-fuc-ADAMTS13 (stl): with O-fucosyl-L-serine
  glc-fuc-ADAMTS13 (AdamTS-B): with O-fucosyl-L-serine
  Homologues of glc-fuc-ADAMTS7 = any of glc-fuc-ADAMTS7 (stl), glc-fuc-ADAMTS7 (AdamTS-B)
  glc-fuc-ADAMTS7 (stl): with O-fucosyl-L-serine
  glc-fuc-ADAMTS7 (AdamTS-B): with O-fucosyl-L-serine
  glc-fuc-ADAMTS5 (AdamTS-A): with O-fucosyl-L-serine
  Homologues of glc-fuc-THBS1 = any of tmn (CG9297)(19-1170) {O-fucosyl-L-serine}, Tsp(19-1170) {O-fucosyl-L-serine}
  Homologues of glc-fuc-ADAMTS10 = any of glc-fuc-ADAMTS10 (stl), glc-fuc-ADAMTS10 (AdamTS-B)
  glc-fuc-ADAMTS10 (stl): with O-fucosyl-L-serine
  glc-fuc-ADAMTS10 (AdamTS-B): with O-fucosyl-L-serine
  glc-fuc-ADAMTS12 (AdamTS-B): with O-fucosyl-L-serine
  glc-fuc-ADAMTS15 (AdamTS-A): with O-fucosyl-L-serine
  Homologues of glc-fuc-ADAMTS17 = any of glc-fuc-ADAMTS17 (stl), glc-fuc-ADAMTS17 (AdamTS-B)
  glc-fuc-ADAMTS17 (stl): with O-fucosyl-L-serine
  glc-fuc-ADAMTS17 (AdamTS-B): with O-fucosyl-L-serine
  Homologues of glc-fuc-ADAMTS19 = any of glc-fuc-ADAMTS19 (stl), glc-fuc-ADAMTS19 (AdamTS-B)
  glc-fuc-ADAMTS19 (stl): with O-fucosyl-L-serine
  glc-fuc-ADAMTS19 (AdamTS-B): with O-fucosyl-L-serine
  glc-fuc-ADAMTS20 (AdamTS-A): with O-fucosyl-L-serine
  Homologues of glc-fuc-ADAMTS6 = any of glc-fuc-ADAMTS6 (stl), glc-fuc-ADAMTS6 (AdamTS-B)
  glc-fuc-ADAMTS6 (stl): with O-fucosyl-L-serine
  glc-fuc-ADAMTS6 (AdamTS-B): with O-fucosyl-L-serine
  Homologues of glc-fuc-ADAMTSL2 = any of glc-fuc-ADAMTSL2 (stl), glc-fuc-ADAMTSL2 (AdamTS-B)
  glc-fuc-ADAMTSL2 (stl): with O-fucosyl-L-serine
  glc-fuc-ADAMTSL2 (AdamTS-B): with O-fucosyl-L-serine
  Homologues of glc-fuc-ADAMTSL5 = any of glc-fuc-ADAMTSL5 (stl), glc-fuc-ADAMTSL5 (AdamTS-B)
  glc-fuc-ADAMTSL5 (stl): with O-fucosyl-L-serine
  glc-fuc-ADAMTSL5 (AdamTS-B): with O-fucosyl-L-serine
  glc-fuc-ADAMTS1 (AdamTS-A): with O-fucosyl-L-serine
  Homologues of glc-fuc-ADAMTS16 = any of glc-fuc-ADAMTS16 (stl), glc-fuc-ADAMTS16 (AdamTS-B)
  glc-fuc-ADAMTS16 (stl): with O-fucosyl-L-serine
  glc-fuc-ADAMTS16 (AdamTS-B): with O-fucosyl-L-serine
  Homologues of glc-fuc-ADAMTS18 = any of glc-fuc-ADAMTS18 (stl), glc-fuc-ADAMTS18 (AdamTS-B)
  glc-fuc-ADAMTS18 (stl): with O-fucosyl-L-serine
  glc-fuc-ADAMTS18 (AdamTS-B): with O-fucosyl-L-serine
  glc-fuc-ADAMTS4 (AdamTS-A): with O-fucosyl-L-serine
  glc-fuc-ADAMTS8 (AdamTS-A): with O-fucosyl-L-serine
  glc-fuc-ADAMTS9 (AdamTS-A): with O-fucosyl-L-serine
  Homologues of glc-fuc-THBS2 = any of tmn (CG9297)(19-1172) {O-fucosyl-L-serine}, Tsp(19-1172) {O-fucosyl-L-serine}
PMID: 23889335, 19796186, 25544610

Participating genes (15): AdamTS-A, AdamTS-B, CG12594, CG17739, CG9109, CG9297, Hml, O-fut2, Sema5c, Tsp, gogo, loh, mspo, stl, vex

Name of the pathway: O-glycosylation of TSR domain-containing proteins
Reactome R-DME-5173214; GO: protein O-linked glycosylation via fucose (GO:0036066)

Part of: O-linked glycosylation

PMID: 10842357, 22722607, 16464858, 12096136, 17395589, 11067851, 17395588